A KEGG organism pathway
Organism: Austrofundulus limnaeus (annual killifish) (Eukaryotes > Animals > Fishes > other Teleostei)
Projected from a reference pathway through KEGG orthologs, so not all of it need apply to this organism.

[Reactions]
beta-Carotene => Retinal. beta-Carotene + Oxygen <=> 2 Retinal (R00032, EC 1.13.11.63). Catalysed by beta-carotene 15,15'-dioxygenase: bco1 (106517577), bco1l (106529014).
Retinal => Retinoate. Retinal + NAD+ + H2O <=> Retinoate + NADH + H+ (R02123, EC 1.2.1.36). Catalysed by retinal dehydrogenase: aldh1a2 (106531687).
Retinoate => all-trans-Retinoyl-beta-glucuronide. Retinoate + UDP-glucuronate <=> all-trans-Retinoyl-beta-glucuronide + UDP (R02902, EC 2.4.1.17). Catalysed by glucuronosyltransferase: ugt5d1 (106514153), 106514154, 106517931, 106521877, 106521878, 106523143, 106528914, 106528915.
Retinoate => all-trans-18-Hydroxyretinoic acid. Retinoate + [Reduced NADPH---hemoprotein reductase] + Oxygen <=> all-trans-18-Hydroxyretinoic acid + [Oxidized NADPH---hemoprotein reductase] + H2O (R08390, EC 1.14.14.1, 1.14.14.-). Catalysed by cytochrome P450 family 3 subfamily A: 106515376, 106519642; cytochrome P450 family 26 subfamily A: cyp26a1 (106531514); cytochrome P450 family 26 subfamily B: cyp26b1 (106523830); cytochrome P450 family 26 subfamily C: cyp26c1 (106520090).
Retinoate => all-trans-5,6-Epoxyretinoic acid. Retinoate + NADPH + H+ + Oxygen <=> all-trans-5,6-Epoxyretinoic acid + NADP+ + H2O (R08391, EC 1.14.14.1). Catalysed by cytochrome P450 family 3 subfamily A: 106515376, 106519642.
Retinoate => all-trans-4-Hydroxyretinoic acid. Retinoate + [Reduced NADPH---hemoprotein reductase] + Oxygen <=> all-trans-4-Hydroxyretinoic acid + [Oxidized NADPH---hemoprotein reductase] + H2O (R08392, EC 1.14.14.1, 1.14.14.-). Catalysed by cytochrome P450 family 3 subfamily A: 106515376, 106519642; cytochrome P450 family 26 subfamily A: cyp26a1; cytochrome P450 family 26 subfamily B: cyp26b1; cytochrome P450 family 26 subfamily C: cyp26c1.
11-cis-Retinal <=> 11-cis-Retinol. 11-cis-Retinol + NAD+ <=> 11-cis-Retinal + NADH + H+ (R03048, EC 1.1.1.315, 1.1.1.-). Catalysed by 11-cis-retinol dehydrogenase / 3alpha-hydroxysteroid dehydrogenase: rdh5 (106517650); retinol dehydrogenase 10: rdh10a (106513481).
11-cis-Retinol => 11-cis-Retinyl palmitate. Palmitoyl-CoA + 11-cis-Retinol <=> CoA + 11-cis-Retinyl palmitate (R08381, EC 2.3.1.76). Catalysed by diacylglycerol O-acyltransferase 1: dgat1a (106518138), dgat1b (106527102), 106536329.
11-cis-Retinol => 11-cis-Retinyl palmitate. Palmitoylphosphatidylcholine + 11-cis-Retinol <=> 11-cis-Retinyl palmitate + 2-Acyl-sn-glycero-3-phosphocholine (R08389, EC 2.3.1.135). Catalysed by phosphatidylcholine-retinol O-acyltransferase: si:dkey-30k22.5 (106519616), lratb.2 (106529231), 106529233.
11-cis-Retinal <=> 11-cis-Retinol. 11-cis-Retinol + NADP+ <=> 11-cis-Retinal + NADPH + H+ (R08380, EC 1.1.1.-). Catalysed by retinol dehydrogenase 10: rdh10a.
9-cis-Retinol <=> 9-cis-Retinal. 9-cis-Retinol + NAD+ <=> 9-cis-Retinal + NADH + H+ (R08382, EC 1.1.1.315). Catalysed by 11-cis-retinol dehydrogenase / 3alpha-hydroxysteroid dehydrogenase: rdh5.
9-cis-Retinal => 9-cis-Retinoic acid. 9-cis-Retinal + NAD+ + H2O <=> 9-cis-Retinoic acid + NADH + H+ (R08385, EC 1.2.1.36). Catalysed by retinal dehydrogenase: aldh1a2.
9-cis-Retinol <=> 9-cis-Retinal. 9-cis-Retinol + NADP+ <=> 9-cis-Retinal + NADPH + H+ (R08383, EC 1.1.1.-). Catalysed by dehydrogenase/reductase SDR family member 4: dhrs4 (106526440); retinol dehydrogenase 12: 106512201, 106514340, rdh12l (106515564), si:dkey-73n8.3 (106517537), si:ch211-107o10.3 (106518968), rdh12 (106531871), crdhl (106535878).
Retinol <=> Retinal. Retinol + NAD+ <=> Retinal + NADH + H+ (R02124, EC 1.1.1.1, 1.1.1.105). Catalysed by S-(hydroxymethyl)glutathione dehydrogenase / alcohol dehydrogenase: 106513238, 106513241, 106521258, 106521259, 106521260, 106521262, 106521263; all-trans-retinol dehydrogenase (NAD+): sdr16c5 (106510864); dehydrogenase/reductase SDR family member 7C: dhrs7cb (106528291).
Retinol => Retinyl ester. Acyl-CoA + Retinol <=> CoA + Retinyl ester (R02366, EC 2.3.1.76). Catalysed by diacylglycerol O-acyltransferase 1: dgat1a, dgat1b, 106536329.
Retinyl ester => Retinol. Retinyl palmitate + H2O <=> Retinol + Hexadecanoic acid (R02368, EC 3.1.1.-). Catalysed by patatin-like phospholipase domain-containing protein 4: pnpla4 (106531328).
Retinol <=> Retinyl palmitate. Palmitoyl-CoA + Retinol <=> CoA + Retinyl palmitate (R02367, EC 2.3.1.76). Catalysed by diacylglycerol O-acyltransferase 1: dgat1a, dgat1b, 106536329.
Retinol => all-trans-13,14-Dihydroretinol. all-trans-13,14-Dihydroretinol + Acceptor <=> Retinol + Reduced acceptor (R07163, EC 1.3.99.23). Catalysed by all-trans-retinol 13,14-reductase: retsat.2 (106527571), si:ch1073-13h15.3 (106535412).
Retinol <=> Retinal. Retinol + NADP+ <=> Retinal + NADPH + H+ (R08379, EC 1.1.1.300, 1.1.1.-). Catalysed by short-chain dehydrogenase/reductase 3: dhrs3b (106518344); dehydrogenase/reductase SDR family member 4: dhrs4; retinol dehydrogenase 10: rdh10a; retinol dehydrogenase 12: 106512201, 106514340, rdh12l, si:dkey-73n8.3, si:ch211-107o10.3, rdh12, crdhl; retinol dehydrogenase 13: rdh13 (106517384).
Retinol => Retinyl ester. Phosphatidylcholine + Retinol <=> 2-Acyl-sn-glycero-3-phosphocholine + Retinyl ester (R08387, EC 2.3.1.135). Catalysed by phosphatidylcholine-retinol O-acyltransferase: si:dkey-30k22.5, lratb.2, 106529233.
Retinyl ester => 11-cis-Retinol. Retinyl ester + H2O <=> 11-cis-Retinol + Fatty acid (R08388, EC 3.1.1.64). Catalysed by retinoid isomerohydrolase / lutein isomerase: 106531270, rpe65a (106533754).
Retinol => all-trans-3,4-Didehydroretinol. Retinol + 2 Reduced adrenal ferredoxin + 2 H+ + Oxygen <=> all-trans-3,4-Didehydroretinol + 2 Oxidized adrenal ferredoxin + 2 H2O (R11952, EC 1.14.19.53). Catalysed by all-trans-retinol 3,4-desaturase: cyp27c1 (106513953).

This pathway is Retinol metabolism - Austrofundulus limnaeus (annual killifish).
KEGG pathway alim00830
Class: Metabolism > Metabolism of cofactors and vitamins
